Organism: Miscanthus sinensis
Source: MapMan bin assignment (PLAZA 5.0)

Large ribosomal subunit proteome (79):
Misin04G043300 Misin18G253600 Misin15G008400 Misin01G119100 Misin08G283900 Misin07G218100 Misin18G160400 Misin01G391900 Misin15G187300 Misin02G016100 Misin10G013600 Misin05G245200 Misin07G423100 Misin07G438200 Misin13G056600 Misin17G233200 MisinT295000 Misin07G134900 Misin04G312600 Misin15G017400 Misin13G053600 Misin12G060600 MisinT231200 Misin04G363500 Misin02G079600
Misin05G207700 Misin01G043100 Misin18G011800 Misin01G033000 Misin12G009200 Misin01G194200 Misin05G111900 Misin19G017900 Misin01G024500 Misin05G357500 Misin13G007100 Misin02G107200 Misin11G057000 MisinT305000 Misin07G081000 Misin03G020000 Misin16G204200 Misin06G195900 Misin12G023800 Misin07G212300 Misin02G387700 Misin06G122100 Misin05G135500 Misin17G209700 Misin16G232100
Misin06G016200 Misin08G235400 Misin17G027000 Misin17G202200 Misin01G207600 Misin06G317100 Misin05G207800 Misin06G256900 Misin14G050100 Misin02G019500 Misin03G288000 Misin07G493500 Misin16G235500 Misin03G063300 Misin19G155100 Misin01G090500 Misin09G015000 MisinT339700 Misin06G091700 Misin16G198600 Misin19G239800 Misin14G045300 MisinT421600 Misin03G339300 Misin08G091400
Misin09G015400 Misin15G189200 Misin13G145000 Misin06G358100

Small ribosomal subunit proteome (37):
Misin17G230700, Misin05G400700, Misin07G193700, Misin07G334000, Misin07G297400, Misin13G119600, Misin06G368400, Misin02G100700, Misin06G024700, Misin04G234400, Misin12G045900, Misin07G187800, Misin02G168200, Misin08G313800, Misin13G014900, Misin06G025000, Misin02G155600, Misin03G214400, MisinT090700, Misin07G069400, Misin01G113300, Misin01G187200, Misin01G079500, Misin07G188000, Misin05G019300,
Misin16G237400, Misin13G174500, MisinT108300, Misin04G381800, Misin02G075700, Misin13G014400, Misin07G241400, Misin01G164700, Misin03G251400, Misin07G529700, Misin07G003200, MisinT362200

Proteins (6):
Misin01G225200, Misin03G298400, Misin03G298600, Misin04G356000, Misin05G298900, Misin06G291000

MapMan bin: Protein biosynthesis > organelle machinery > mitochondrial ribosome
Identifier: 17.7.1
Parent bin: Protein biosynthesis > organelle machinery
Child terms with annotated genes: Protein biosynthesis > organelle machinery > mitochondrial ribosome > large ribosomal subunit proteome (79); Protein biosynthesis > organelle machinery > mitochondrial ribosome > small ribosomal subunit proteome (37); Protein biosynthesis > organelle machinery > mitochondrial ribosome > mitochondrial ribosome-associated proteins (6)
